L-proline biosynthesis in Marinobacter zhejiangensis

Class: Amino-acid biosynthesis. Proteins placed by automatic annotation (unreviewed entries).

Sub-pathway: L-glutamate 5-semialdehyde from L-glutamate
Step 1 of 2: glutamate 5-kinase (EC 2.7.2.11). Genes: proB (SAMN04487963_3077, A0A1I4S8U7)
  L-glutamate + ATP = L-glutamyl 5-phosphate + ADP [RHEA:14877]
Step 2 of 2: glutamate-5-semialdehyde dehydrogenase (EC 1.2.1.41). Genes: proA (SAMN04487963_3572, A0A1I4TDQ7)
  L-glutamate 5-semialdehyde + phosphate + NADP(+) = L-glutamyl 5-phosphate + NADPH + H(+) [RHEA:19541]

Sub-pathway: L-proline from L-glutamate 5-semialdehyde
Step 1 of 1: pyrroline-5-carboxylate reductase (EC 1.5.1.2). Genes: proC (SAMN04487963_1056, A0A1I4MGC1)
  L-proline + NADP(+) = (S)-1-pyrroline-5-carboxylate + NADPH + 2 H(+) [RHEA:14109]
  L-proline + NAD(+) = (S)-1-pyrroline-5-carboxylate + NADH + 2 H(+) [RHEA:14105]
